A possible reaction pathway of the oxidative ring-closure of 1a
A facile synthesis of functionalized 7,8-diaza[5]helicenes through an oxidative ring-closure of 1,1’-binaphthalene-2,2’-diamines (BINAMs). Youhei Takeda, et al. Beilstein J Org Chem. 2015;11:9-15. PMC4311764, SF5
